One subsystem of AGORA2 Lactobacillus rodentium DSM 24759, a genome-scale metabolic model of Lactobacillus rodentium DSM 24759, version 2.01: 4 reactions and 9 genes.
Reactions are grouped by the subsystem they have in other AGORA2 strains.

1. ATP synthase (four protons for one ATP), EC 3.6.3.14
   ADP [cytoplasm] + 4 H+ [extracellular] + phosphate [cytoplasm] => ATP [cytoplasm] + H2O [cytoplasm] + 3 H+ [cytoplasm]
   Genes: unknown genes and Lactobacillus_rodentium_DSM_24759__.RAST.CDS.536 and unknown gene and Lactobacillus_rodentium_DSM_24759__.RAST.CDS.534 and Lactobacillus_rodentium_DSM_24759__.RAST.CDS.532 and unknown gene and Lactobacillus_rodentium_DSM_24759__.RAST.CDS.535 and Lactobacillus_rodentium_DSM_24759__.RAST.CDS.533

2. cytochrome oxidase bd (ubiquinol-8: 2 protons), EC 1.10.3.14
   2 H+ [cytoplasm] + 0.5 O2 [cytoplasm] + Ubiquinol-8 [cytoplasm] => H2O [cytoplasm] + 2 H+ [extracellular] + Ubiquinone-8 [cytoplasm]
   Genes: (Lactobacillus_rodentium_DSM_24759__.RAST.CDS.792 and Lactobacillus_rodentium_DSM_24759__.RAST.CDS.793) or unknown genes and Lactobacillus_rodentium_DSM_24759__.RAST.CDS.795 and unknown gene and Lactobacillus_rodentium_DSM_24759__.RAST.CDS.794 and unknown gene)

3. cytochrome oxidase bd (menaquinol-8: 2 protons), EC 1.10.3.12
   2 H+ [cytoplasm] + Menaquinol 8 [cytoplasm] + 0.5 O2 [cytoplasm] => H2O [cytoplasm] + 2 H+ [extracellular] + Menaquinone 8 [cytoplasm]
   Genes: Lactobacillus_rodentium_DSM_24759__.RAST.CDS.792 or Lactobacillus_rodentium_DSM_24759__.RAST.CDS.793

4. hydrogenase (ubiquinone-8: 2 protons), EC 1.12.99.6
   Hydrogen [cytoplasm] + 2 H+ [cytoplasm] + Ubiquinone-8 [cytoplasm] => 2 H+ [extracellular] + Ubiquinol-8 [cytoplasm]
   Genes: unknown genes and Lactobacillus_rodentium_DSM_24759__.RAST.CDS.792 and unknown gene

Subsystem: Respiration